MapMan bin: Protein homeostasis > ubiquitin-proteasome system > ubiquitin-fold protein conjugation > ubiquitin conjugation (ubiquitylation) > ubiquitin-ligase E3 activities > RING-domain E3 ligase activities > RING-H2-class ligase activities
Species: Malus domestica
Database: MapMan bin assignment (PLAZA 5.0)
Identifier: 19.2.2.1.4.3.3
Parent bin: Protein homeostasis > ubiquitin-proteasome system > ubiquitin-fold protein conjugation > ubiquitin conjugation (ubiquitylation) > ubiquitin-ligase E3 activities > RING-domain E3 ligase activities
Child terms with annotated genes: Protein homeostasis > ubiquitin-proteasome system > ubiquitin-fold protein conjugation > ubiquitin conjugation (ubiquitylation) > ubiquitin-ligase E3 activities > RING-domain E3 ligase activities > RING-H2-class ligase activities > ATL-subclass ligase (76); Protein homeostasis > ubiquitin-proteasome system > ubiquitin-fold protein conjugation > ubiquitin conjugation (ubiquitylation) > ubiquitin-ligase E3 activities > RING-domain E3 ligase activities > RING-H2-class ligase activities > BTL-subclass ligase (15); Protein homeostasis > ubiquitin-proteasome system > ubiquitin-fold protein conjugation > ubiquitin conjugation (ubiquitylation) > ubiquitin-ligase E3 activities > RING-domain E3 ligase activities > RING-H2-class ligase activities > CTL-subclass ligase (22); Protein homeostasis > ubiquitin-proteasome system > ubiquitin-fold protein conjugation > ubiquitin conjugation (ubiquitylation) > ubiquitin-ligase E3 activities > RING-domain E3 ligase activities > RING-H2-class ligase activities > ubiquitin protein ligase (BRIZ) (3); Protein homeostasis > ubiquitin-proteasome system > ubiquitin-fold protein conjugation > ubiquitin conjugation (ubiquitylation) > ubiquitin-ligase E3 activities > RING-domain E3 ligase activities > RING-H2-class ligase activities > ubiquitin protein ligase (RIN) (1); Protein homeostasis > ubiquitin-proteasome system > ubiquitin-fold protein conjugation > ubiquitin conjugation (ubiquitylation) > ubiquitin-ligase E3 activities > RING-domain E3 ligase activities > RING-H2-class ligase activities > ubiquitin protein ligase (RFI2) (7); Protein homeostasis > ubiquitin-proteasome system > ubiquitin-fold protein conjugation > ubiquitin conjugation (ubiquitylation) > ubiquitin-ligase E3 activities > RING-domain E3 ligase activities > RING-H2-class ligase activities > ubiquitin protein ligase (RIE1) (18); Protein homeostasis > ubiquitin-proteasome system > ubiquitin-fold protein conjugation > ubiquitin conjugation (ubiquitylation) > ubiquitin-ligase E3 activities > RING-domain E3 ligase activities > RING-H2-class ligase activities > ubiquitin protein ligase (BRH) (4)

Protein homeostasis > ubiquitin-proteasome system > ubiquitin-fold protein conjugation > ubiquitin conjugation (ubiquitylation) > ubiquitin-ligase E3 activities > RING-domain E3 ligase activities > RING-H2-class ligase activities > ATL-subclass ligase (76):
MD00G1071800, MD00G1171600, MD01G1036900, MD01G1051600, MD01G1155300, MD01G1167200, MD02G1058600, MD02G1058700, MD02G1113400, MD02G1123800, MD02G1223200, MD02G1239200, MD02G1247900, MD02G1311700, MD03G1064500, MD03G1200700, MD04G1125800, MD04G1174300, MD04G1208600, MD05G1199400, MD06G1005400, MD06G1035800, MD06G1036300, MD06G1111300, MD06G1127400,
MD07G1010800, MD07G1068500, MD07G1077600, MD07G1091500, MD07G1128400, MD07G1148900, MD07G1233300, MD07G1290600, MD08G1190400, MD08G1190600, MD09G1036200, MD09G1172100, MD09G1240700, MD10G1085100, MD10G1185600, MD11G1068600, MD11G1114600, MD11G1217700, MD11G1307700, MD12G1078800, MD12G1103100, MD12G1187900, MD12G1222600, MD13G1089200, MD13G1165000,
MD13G1212600, MD13G1236900, MD13G1260900, MD14G1041600, MD14G1097100, MD14G1132500, MD14G1142700, MD14G1184200, MD14G1203800, MD15G1007400, MD15G1192900, MD15G1193000, MD15G1214000, MD15G1228600, MD15G1237800, MD15G1316800, MD15G1317400, MD15G1377700, MD15G1377900, MD16G1089400, MD16G1164700, MD16G1216300, MD16G1263000, MD17G1037800, MD17G1154800,
MD17G1233600

Protein homeostasis > ubiquitin-proteasome system > ubiquitin-fold protein conjugation > ubiquitin conjugation (ubiquitylation) > ubiquitin-ligase E3 activities > RING-domain E3 ligase activities > RING-H2-class ligase activities > BTL-subclass ligase (15):
MD03G1001600, MD06G1239200, MD12G1193900, MD08G1011000, MD15G1011000, MD07G1201700, MD04G1178400, MD04G1131800, MD14G1245300, MD12G1144900, MD01G1136700, MD11G1096200, MD03G1087100, MD09G1209600, MD11G1001300

Protein homeostasis > ubiquitin-proteasome system > ubiquitin-fold protein conjugation > ubiquitin conjugation (ubiquitylation) > ubiquitin-ligase E3 activities > RING-domain E3 ligase activities > RING-H2-class ligase activities > CTL-subclass ligase (22):
MD00G1050100, MD00G1028500, MD02G1313100, MD02G1016500, MD12G1120500, MD03G1178200, MD15G1107900, MD14G1230200, MD03G1237000, MD15G1079700, MD11G1257600, MD00G1145000, MD15G1344800, MD08G1128400, MD15G1141500, MD07G1009300, MD11G1198000, MD08G1097400, MD06G1220700, MD15G1161000, MD04G1100800, MD05G1083400

Protein homeostasis > ubiquitin-proteasome system > ubiquitin-fold protein conjugation > ubiquitin conjugation (ubiquitylation) > ubiquitin-ligase E3 activities > RING-domain E3 ligase activities > RING-H2-class ligase activities > ubiquitin protein ligase (BRIZ) (3):
- MD02G1027800
- MD15G1169400
- MD17G1218900

Protein homeostasis > ubiquitin-proteasome system > ubiquitin-fold protein conjugation > ubiquitin conjugation (ubiquitylation) > ubiquitin-ligase E3 activities > RING-domain E3 ligase activities > RING-H2-class ligase activities > ubiquitin protein ligase (RIN) (1):
- MD07G1254100

Protein homeostasis > ubiquitin-proteasome system > ubiquitin-fold protein conjugation > ubiquitin conjugation (ubiquitylation) > ubiquitin-ligase E3 activities > RING-domain E3 ligase activities > RING-H2-class ligase activities > ubiquitin protein ligase (RFI2) (7):
MD04G1199600 MD08G1111000 MD10G1168300 MD12G1212400 MD13G1167400 MD16G1167800 MD17G1282000

Protein homeostasis > ubiquitin-proteasome system > ubiquitin-fold protein conjugation > ubiquitin conjugation (ubiquitylation) > ubiquitin-ligase E3 activities > RING-domain E3 ligase activities > RING-H2-class ligase activities > ubiquitin protein ligase (RIE1) (18):
- MD17G1198000
- MD04G1044500
- MD05G1306100
- MD15G1115700
- MD11G1036700
- MD10G1187400
- MD01G1049700
- MD11G1252000
- MD00G1110500
- MD07G1126700
- MD03G1034800
- MD04G1064900
- MD09G1215300
- MD13G1020200
- MD10G1285100
- MD07G1126800
- MD13G1133300
- MD16G1018400

Protein homeostasis > ubiquitin-proteasome system > ubiquitin-fold protein conjugation > ubiquitin conjugation (ubiquitylation) > ubiquitin-ligase E3 activities > RING-domain E3 ligase activities > RING-H2-class ligase activities > ubiquitin protein ligase (BRH) (4):
MD01G1067800, MD07G1133100, MD14G1109400, MD06G1088300
